Organism: Massilia antarctica P8398, genome GCF_015689335.1 (Betaproteobacteria); 5 of 8 orthologous groups of one pathway present.

- Zwf, Glucose-6-phosphate dehydrogenase (COG0364; EC 1.1.1.49): IV454_RS15450 (WP_054266781.1, 488 aa)
  D-glucose 6-phosphate + NADP(+) = 6-phospho-D-glucono-1,5-lactone + NADPH + H(+)
- Rpe, Ribulose-5-phosphate 3-epimerase (COG0036; EC 5.1.3.1): IV454_RS12220 (WP_054266133.1, 227 aa)
  D-ribulose 5-phosphate = D-xylulose 5-phosphate
- RpiA, Ribose 5-phosphate isomerase A (COG0120; EC 5.3.1.6): IV454_RS00395 (WP_206089708.1, 225 aa)
  aldehydo-D-ribose 5-phosphate = D-ribulose 5-phosphate
- TktA, Transketolase (COG0021; EC 2.2.1.1): IV454_RS14735 (WP_206092044.1, 665 aa)
  D-sedoheptulose 7-phosphate + D-glyceraldehyde 3-phosphate = aldehydo-D-ribose 5-phosphate + D-xylulose 5-phosphate
- TalB, Transaldolase (COG0176; EC 2.2.1.2): IV454_RS14255 (WP_206091973.1, 359 aa), IV454_RS15440 (WP_054266779.1, 310 aa)
  D-sedoheptulose 7-phosphate + D-glyceraldehyde 3-phosphate = D-erythrose 4-phosphate + beta-D-fructose 6-phosphate
Not found in this genome: Pgl (COG0363), Gnd (COG0362), RpiB (COG0698)

Pathway or system: Pentose phosphate pathway.
